A KEGG organism pathway
Organism: Myroides sp. A21 (Prokaryotes > Bacteria > Bacteroidota > Myroides)
Derived from the reference map by orthology, which does not show that the pathway is active here.

## Genes
- rpoB (MYRA21_0686): DNA-directed RNA polymerase, beta subunit [K03043; EC 2.7.7.6]
- rpoC (MYRA21_0685): DNA-directed RNA polymerase, beta' subunit, predominant form [K03046; EC 2.7.7.6]
- rpoA (MYRA21_0576): DNA-directed RNA polymerase, alpha subunit, bacterial and chloroplast-type [K03040; EC 2.7.7.6]

This pathway is RNA polymerase - Myroides sp. A21.
KEGG pathway myr03020
Class: Genetic Information Processing > Transcription
